EMBL GEMs Turneriella parva DSM 21527: Valine, leucine, and isoleucine metabolism
Organism: Turneriella parva DSM 21527
16 reactions and 11 genes.
The model file names no subsystems; reactions are grouped by the subsystem or pathway that their identifiers have in BiGG, VMH, KEGG or MetaCyc, so a group may be only a fragment of its pathway.

reaction | equation | compartment | EC | gene rule | PMID
Acetolactate synthase | H+ + 2 Pyruvate -> (S)-2-Acetolactate + CO2 | cytosol | 2.2.1.6 | WP_014801584.1 and WP_014804420.1 | -
Ketol-acid reductoisomerase (2,3-dihydroxy-3-methylbutanoate) | (R)-2,3-Dihydroxy-3-methylbutanoate + Nicotinamide adenine dinucleotide phosphate <-> (S)-2-Acetolactate + H+ + Nicotinamide adenine dinucleotide phosphate - reduced | cytosol | 1.1.1.86 | WP_014803442.1 | -
Dihydroxy-acid dehydratase (2,3-dihydroxy-3-methylbutanoate) | (R)-2,3-Dihydroxy-3-methylbutanoate -> 3-Methyl-2-oxobutanoate + H2O | cytosol | 4.2.1.9 | WP_014804245.1 or WP_041949271.1 | -
2-isopropylmalate synthase | 3-Methyl-2-oxobutanoate + Acetyl-CoA + H2O -> 3-Carboxy-3-hydroxy-4-methylpentanoate + Coenzyme A + H+ | cytosol | 2.3.3.13 | WP_014804722.1 or WP_014804955.1 | -
2-isopropylmalate hydratase | 2-Isopropylmaleate + H2O <-> 3-Carboxy-3-hydroxy-4-methylpentanoate | cytosol | 4.2.1.33 | WP_014804278.1 or (WP_014804277.1 and WP_014804278.1) | -
Valine transaminase | 2-Oxoglutarate + L-Valine <-> 3-Methyl-2-oxobutanoate + L-Glutamate | cytosol | 2.6.1.6 | WP_014803993.1 | -
Isoleucine transaminase | 2-Oxoglutarate + L-Isoleucine <-> (S)-3-Methyl-2-oxopentanoate + L-Glutamate | cytosol | 2.6.1.42 | WP_014803993.1 | -
Leucine transaminase | 2-Oxoglutarate + L-Leucine <-> 4-Methyl-2-oxopentanoate + L-Glutamate | cytosol | 2.6.1.67 | WP_014803993.1 | -
Leucine transaminase (irreversible) | 4-Methyl-2-oxopentanoate + L-Glutamate -> 2-Oxoglutarate + L-Leucine | cytosol | 2.6.1.67 | WP_014803993.1 | -
3-isopropylmalate dehydrogenase | 3-Carboxy-2-hydroxy-4-methylpentanoate + Nicotinamide adenine dinucleotide -> 3-Carboxy-4-methyl-2-oxopentanoate + H+ + Nicotinamide adenine dinucleotide - reduced | cytosol | 1.1.1.85 | WP_014803125.1 | -
2-Oxo-4-methyl-3-carboxypentanoate decarboxylation | 3-Carboxy-4-methyl-2-oxopentanoate + H+ -> 4-Methyl-2-oxopentanoate + CO2 | cytosol | 1.1.1.85 | WP_014803125.1 (can also be spontaneous) | -
3-isopropylmalate dehydratase | 3-Carboxy-2-hydroxy-4-methylpentanoate <-> 2-Isopropylmaleate + H2O | cytosol | 4.2.1.33 | WP_014804278.1 or (WP_014804277.1 and WP_014804278.1) | -
L-threonine deaminase | L-Threonine -> 2-Oxobutanoate + Ammonium | cytosol | 4.3.1.19 | - | -
2-aceto-2-hydroxybutanoate synthase | 2-Oxobutanoate + H+ + Pyruvate -> (S)-2-Aceto-2-hydroxybutanoate + CO2 | cytosol | 2.2.1.6 | WP_014801584.1 and WP_014804420.1 | -
Ketol-acid reductoisomerase (2-Acetolactate) | (S)-2-Aceto-2-hydroxybutanoate + H+ + Nicotinamide adenine dinucleotide phosphate - reduced <-> (R)-2,3-Dihydroxy-3-methylpentanoate + Nicotinamide adenine dinucleotide phosphate | cytosol | 1.1.1.86 | WP_014803442.1 | -
Dihydroxy-acid dehydratase (2,3-dihydroxy-3-methylpentanoate) | (R)-2,3-Dihydroxy-3-methylpentanoate -> (S)-3-Methyl-2-oxopentanoate + H2O | cytosol | 4.2.1.9 | WP_014804245.1 or WP_041949271.1 | -